DTTP biosynthesis in Methylobacterium soli

Class: Pyrimidine metabolism. Proteins placed by automatic annotation (unreviewed entries).

Member: thymidylate synthase (EC 2.1.1.45). Genes: thyA (F6X53_12845, A0A6L3SY20)
  dUMP + (6R)-5,10-methylene-5,6,7,8-tetrahydrofolate = 7,8-dihydrofolate + dTMP [RHEA:12104]
